Phosphatidylethanolamine biosynthesis in Vanilla planifolia

Class: Phospholipid metabolism. Proteins placed by automatic annotation (unreviewed entries).

Sub-pathway: phosphatidylethanolamine from CDP-diacylglycerol
Step 1 of 2: CDP-diacylglycerol--serine O-phosphatidyltransferase (EC 2.7.8.8). Genes: HPP92_021847 (A0A835PZM7), HPP92_008281 (A0A835RDD3), HPP92_026069 (A0A835U787)
  a CDP-1,2-diacyl-sn-glycerol + L-serine = a 1,2-diacyl-sn-glycero-3-phospho-L-serine + CMP + H(+) [RHEA:16913]

Sub-pathway: phosphatidylethanolamine from ethanolamine
Step 2 of 3: ethanolamine-phosphate cytidylyltransferase (EC 2.7.7.14). Genes: HPP92_019036 (A0A835QED2)
  phosphoethanolamine + CTP + H(+) = CDP-ethanolamine + diphosphate [RHEA:24592]

Not placed at a step:
Other members. Genes: HPP92_015120 (A0A835QKL2), HPP92_019398 (A0A835UHI9), HPP92_021990 (A0A835UHM7)
